Organism: Acidithiobacillus ferrooxidans ATCC 23270, genome GCF_000021485.1 (Other_Proteobacteria); 5 of 8 orthologous groups of one pathway present.

- PdxB, 4-phosphoerythronate dehydrogenase (COG1052; EC 1.1.1.290): AFE_RS14470 (WP_009562388.1, 331 aa)
- dxs, Deoxyxylulose-5-phosphate synthase (COG1154; EC 2.2.1.7): AFE_RS09145 (WP_012536878.1, 624 aa)
- pdxA, 4-hydroxy-L-threonine phosphate dehydrogenase PdxA (COG1995; EC 1.1.1.262): AFE_RS00765 (WP_009563457.1, 333 aa)
- pdxJ, Pyridoxine 5'-phosphate synthase PdxJ (COG0854; EC 2.6.99.2): AFE_RS06585 (WP_012536500.1, 241 aa)
- pdxH, Pyridoxine/pyridoxamine 5'-phosphate oxidase (COG0259; EC 1.4.3.5): AFE_RS02950 (WP_012536245.1, 218 aa)
Not found in this genome: pdxK (COG2240), SNZ1 (COG0214), SNZ2 (COG0311)

Pathway or system: Pyridoxal phosphate biosynthesis.
